Clusters of the STRING functional association network
Organism: Cicer arietinum

RING finger protein Unkempt-like, and Zinc finger, Dof-type: LOC101495993, LOC101513934, LOC101493002, LOC101495158, LOC101515386
Mixed, incl. Response to anoxia, and MATH/TRAF domain: LOC101503458, LOC101512379, LOC101513681, LOC101502348, LOC101490311, LOC101508871, LOC101489738, LOC101490053
Mixed, incl. AP2/ERF transcription factor ERF/PTI6, and Zinc finger, Dof-type: LOC101491273, LOC101495045, LOC101495836, LOC101506393, LOC101510054, LOC101498625, LOC101501295, LOC101499509, LOC101501747, LOC101511938, LOC101508954, LOC101490906
Phospholipase A1 PLIP1/2/3, chloroplastic, and Zinc finger, Dof-type: LOC101491273, LOC101495045, LOC101506393, LOC101511938, LOC101490906
Mixed, incl. Dehydration-responsive element-binding protein 1A-I, and Translocase of chloroplast Toc86/159: LOC101514503, LOC101501219, LOC101506459, LOC101493996, LOC101498684, LOC101510116, LOC101506937, LOC101512292, LOC101515002, LOC101492641, LOC101500525, LOC101491872, LOC101498069, LOC101502760, LOC101495239, LOC101494182, LOC101498283, LOC101501712, LOC101493115, LOC101505269, LOC101491082, LOC101493048, LOC101493379, LOC101505186, LOC101505619, LOC101507496, LOC101507179, LOC101497944, LOC101497337, LOC101503531, LOC105852283, LOC101488560, LOC113785877, LOC113783939, LOC101503940, LOC101515238, LOC101492470
Mixed, incl. Dehydration-responsive element-binding protein 1A-I, and Translocase of chloroplast Toc86/159: LOC101501219, LOC101510116, LOC101506937, LOC101515002, LOC101492641, LOC101500525, LOC101491872, LOC101498069, LOC101502760, LOC101495239, LOC101494182, LOC101498283, LOC101501712, LOC101493115, LOC101505269, LOC101493048, LOC101493379, LOC101505186, LOC101505619, LOC101507496, LOC101507179, LOC101497337, LOC101503531, LOC105852283, LOC101488560, LOC113785877, LOC113783939, LOC101515238, LOC101492470
Mixed, incl. Translocase of chloroplast Toc86/159, and Dehydration-responsive element-binding protein 1A-I: LOC101501219, LOC101510116, LOC101506937, LOC101515002, LOC101498069, LOC101502760, LOC101495239, LOC101494182, LOC101498283, LOC101501712, LOC101505269, LOC101493048, LOC101493379, LOC101505186, LOC101505619, LOC101507496, LOC101503531, LOC105852283, LOC101488560, LOC113785877, LOC113783939, LOC101515238, LOC101492470
Mixed, incl. Dehydration-responsive element-binding protein 1A-I, and Nucleologenesis: LOC101510116, LOC101506937, LOC101515002, LOC101502760, LOC101495239, LOC101505269, LOC101493379, LOC101505186, LOC101505619, LOC113785877, LOC101515238, LOC101492470
Mixed, incl. Nucleologenesis, and Translocase of chloroplast Toc86/159: LOC101502760, LOC101495239, LOC101493379, LOC113785877, LOC101515238, LOC101492470
Mixed, incl. Translocase of chloroplast Toc86/159, and Chloroplast envelope protein translocase, IAP75: LOC101501219, LOC101498069, LOC101494182, LOC101498283, LOC101501712, LOC101493048, LOC101507496, LOC101503531, LOC105852283, LOC101488560, LOC113783939
Translocase of chloroplast Toc86/159, and Chloroplast envelope protein translocase, IAP75: LOC101501219, LOC101498069, LOC101498283, LOC101501712, LOC101493048
Zn-cluster domain, and Expansin: LOC101514503, LOC101506459, LOC101493996, LOC101498684, LOC101491082
Phloem protein 2, and Ethylene-responsive transcription factor: LOC101489229, LOC101489818, LOC101502636, LOC113788242, LOC101495328
Other types of O-glycan biosynthesis, and PDDEXK-like family of unknown function: LOC101505293, LOC101514428, LOC101505446, LOC101492318, LOC101508142, LOC101510941, LOC101493457, LOC101513838, LOC101501860, LOC101513106, LOC101490765, LOC101498442, LOC101512294
Hydroxyproline O-arbinofuranose transferase activity, and Arabinosyltransferase RRA1/2/3: LOC101505293, LOC101505446, LOC101492318, LOC101493457, LOC101501860, LOC101490765
PDDEXK-like family of unknown function, and Positive regulation of embryonic development: LOC101514428, LOC101510941, LOC101513838, LOC101513106, LOC101498442, LOC101512294
Mixed, incl. Procambium histogenesis, and Transcription repressor KANADI: LOC101502947, LOC101502138, LOC101497757, LOC101512146, LOC101515506, LOC101496946
Mixed, incl. Pat1-like, and LysM and putative peptidoglycan-binding domain-containing protein 1-4: LOC101501230, LOC101500903, LOC101489791, LOC101508620, LOC101498821, LOC101502158, LOC101501954, LOC101489693, LOC101512706, LOC101489608, LOC101510259, LOC101491037, LOC101511665, LOC101508522
Mixed, incl. Protein EMSY-LIKE, plant, and Protein of unknown function DUF789: LOC101489791, LOC101498821, LOC101502158, LOC101501954, LOC101489693, LOC101510259, LOC101491037
Mixed, incl. Pat1-like, and LysM and putative peptidoglycan-binding domain-containing protein 1-4: LOC101501230, LOC101500903, LOC101508620, LOC101512706, LOC101489608, LOC101511665, LOC101508522
Mixed, incl. Amidohydrolase, and Thaumatin family: LOC101504527, LOC101501427, LOC101489067, LOC101501180, LOC101510493, LOC101509453, LOC101495295, LOC101502207, LOC101500154, LOC105851085, LOC101498518
Mixed, incl. ABC transporters, and Zinc finger, Dof-type: LOC101489067, LOC101509453, LOC101495295, LOC101502207, LOC101498518
Mixed, incl. Circadian regulation of translation, and DapA-like: AP2, bZIP, LOC101508087, LOC101497683, LOC101507061, LOC101493509, LOC101506427, LOC101491463, LOC101503339, LOC105852611, EREBP
Mixed, incl. Circadian regulation of translation, and Phytepsin: AP2, bZIP, LOC101493509, LOC101491463, LOC101503339, EREBP
Mixed, incl. DapA-like, and Telomere repeat-binding protein, plant: LOC101508087, LOC101497683, LOC101507061, LOC101506427, LOC105852611
Mixed, incl. EGF-like calcium-binding domain, and Mitochondrial ATP synthase g subunit: LOC101494923, LOC101508160, LOC101497549, LOC101504098, LOC101504543, LOC101503810, LOC101494435, LOC101497589, LOC101498912, LOC101512924, LOC101490039, LOC101504254, LOC101501279, LOC101491030, LOC101496434, LOC101508877, LOC101491577, LOC101497763, LOC101497430, LOC101499502, LOC101510501, LOC101488341, LOC101498533, LOC101498800, LOC101514316, LOC113786332, LOC101493531, LOC101501629, LOC101503031
Mixed, incl. EGF-like calcium-binding domain, and Negative chemotaxis: LOC101508160, LOC101497549, LOC101504543, LOC101503810, LOC101494435, LOC101497589, LOC101498912, LOC101504254, LOC101501279, LOC101491030, LOC101510501, LOC101498800, LOC113786332
Negative chemotaxis, and EGF-like calcium-binding domain: LOC101497549, LOC101504543, LOC101497589, LOC101498912, LOC101504254, LOC101491030
Mixed, incl. Cytochrome C biogenesis protein transmembrane region , and EF hand: LOC101508160, LOC101503810, LOC101501279, LOC101510501, LOC101498800, LOC113786332
tRNA methyltransferase activity, and tRNA-dihydrouridine synthase, conserved site: LOC101491158, LOC101492246, LOC101501530, LOC101493555, LOC101495702, LOC101513744, LOC101506381, LOC101511852, LOC101491327, LOC101511417, LOC101503184, LOC101512731, LOC101512641, LOC101506864, LOC101512216, LOC101505034, LOC101513820, LOC101510842, LOC101500265, LOC101493683, LOC101505275, LOC101489144, LOC101515616, LOC101513564, LOC101504448, LOC101492410, LOC101511642, LOC101512237, LOC101513284, LOC101511151, LOC101498987, LOC101515643, LOC113784131, LOC101504544
Mixed, incl. Mitochondrial ATP synthase g subunit, and NADH-ubiquinone reductase complex 1 MLRQ subunit: LOC101494923, LOC101504098, LOC101496434, LOC101508877, LOC101491577, LOC101497763, LOC101497430, LOC101488341, LOC101493531, LOC101501629
Mitochondrial ATP synthase g subunit, and Transcription factor RADIALIS-like: LOC101504098, LOC101496434, LOC101497763, LOC101497430, LOC101493531
tRNA methyltransferase activity, and Dihydrouridine synthase (Dus): LOC101491158, LOC101492246, LOC101501530, LOC101493555, LOC101513744, LOC101511852, LOC101511417, LOC101503184, LOC101512731, LOC101506864, LOC101512216, LOC101505034, LOC101510842, LOC101500265, LOC101505275, LOC101489144, LOC101513564, LOC101512237, LOC101513284, LOC101511151, LOC101498987, LOC101515643, LOC113784131, LOC101504544
Photosystem II: LOC101509645, LOC101500783, LOC101505387, LOC101499819, LOC101514962, LOC101515625, LOC101504983, LOC101510219, LOC101504678, LOC101505519, LOC101505752, LOC101515210, LOC101513777, LOC101500642, LOC101515656, LOC101494478, LOC101512313, LOC101512732, LOC101510056, LOC101493643, LOC101507302, LOC101499898, LOC101502251, LOC101498292, LOC101506978, LOC101493431, LOC101506330, LOC101489223, LOC101505710, LOC101494343, LOC101490686, LOC101495316, LOC101504019, LOC101502182, LOC101514916, LOC113785018, LOC101496011
Photosystem II: LOC101509645, LOC101500783, LOC101505387, LOC101499819, LOC101514962, LOC101515625, LOC101504983, LOC101505519, LOC101505752, LOC101515210, LOC101513777, LOC101494478, LOC101512313, LOC101512732, LOC101510056, LOC101502251, LOC101498292, LOC101506978, LOC101493431, LOC101506330, LOC101489223, LOC101505710, LOC101494343, LOC101490686, LOC101495316, LOC101504019, LOC101502182, LOC101514916, LOC113785018, LOC101496011
Photosystem II: LOC101509645, LOC101499819, LOC101514962, LOC101515625, LOC101504983, LOC101505752, LOC101513777, LOC101494478, LOC101512313, LOC101510056, LOC101502251, LOC101498292, LOC101506330, LOC101489223, LOC101505710, LOC101494343, LOC101490686, LOC101495316, LOC101504019, LOC101502182, LOC101514916, LOC113785018, LOC101496011
tRNA methyltransferase activity, and Regulation of TOR signaling: LOC101492246, LOC101501530, LOC101493555, LOC101513744, LOC101511852, LOC101511417, LOC101512731, LOC101506864, LOC101512216, LOC101510842, LOC101500265, LOC101489144, LOC101513564, LOC101512237, LOC101511151, LOC101498987, LOC101515643, LOC101504544
Photosystem II, and Photosystem II PsbW, class 2: LOC101509645, LOC101499819, LOC101514962, LOC101515625, LOC101504983, LOC101505752, LOC101513777, LOC101510056, LOC101489223, LOC101505710, LOC101494343, LOC101495316, LOC101504019, LOC101502182, LOC101514916, LOC113785018, LOC101496011
Photosystem II, and Oxygen evolving activity: LOC101509645, LOC101499819, LOC101514962, LOC101515625, LOC101510056, LOC101489223, LOC101494343, LOC101495316, LOC101502182, LOC101514916, LOC113785018, LOC101496011
Photosynthesis - antenna proteins: LOC101509645, LOC101499819, LOC101514962, LOC101489223, LOC101494343
